LPS lipid A biosynthesis in Tamilnaduibacter salinus

Class: Bacterial outer membrane biogenesis. Proteins placed by automatic annotation (unreviewed entries).

Member: UDP-N-acetylglucosamine diphosphorylase (EC 2.7.7.23); glucosamine-1-phosphate N-acetyltransferase (EC 2.3.1.157). Genes: glmU (CF392_03355, A0A2A2I734)
  N-acetyl-alpha-D-glucosamine 1-phosphate + UTP + H(+) = UDP-N-acetyl-alpha-D-glucosamine + diphosphate [RHEA:13509]
  alpha-D-glucosamine 1-phosphate + acetyl-CoA = N-acetyl-alpha-D-glucosamine 1-phosphate + CoA + H(+) [RHEA:13725]
Member: UDP-3-O-(3-hydroxymyristoyl)glucosamine N-acyltransferase (EC 2.3.1.191). Genes: lpxD (CF392_14065, A0A2A2I119)
  a UDP-3-O-[(3R)-3-hydroxyacyl]-alpha-D-glucosamine + a (3R)-hydroxyacyl-[ACP] = a UDP-2-N,3-O-bis[(3R)-3-hydroxyacyl]-alpha-D-glucosamine + holo-[ACP] + H(+) [RHEA:53836]
Member: lipid-A-disaccharide synthase (EC 2.4.1.182). Genes: lpxB (CF392_14050, A0A2A2HZK1)
  a lipid X + a UDP-2-N,3-O-bis[(3R)-3-hydroxyacyl]-alpha-D-glucosamine = a lipid A disaccharide + UDP + H(+) [RHEA:67828]
